# Chromatin organisation > post-translational histone modification > histone lysine methylation > COMPASS histone trimethylation complex > component RBL

Organism: Zea mays
Source: MapMan bin assignment (PLAZA 5.0)

Genes assigned to this bin (1):
- LOC100280497 (uncharacterized LOC100280497)

Identifier: 12.3.3.1.2
Parent bin: Chromatin organisation > post-translational histone modification > histone lysine methylation > COMPASS histone trimethylation complex
